Organism: Actinokineospora cianjurensis. Proteins placed by automatic annotation (unreviewed entries).

Sub-pathway: D-alanine from L-alanine
Step 1 of 1: alanine racemase (EC 5.1.1.1). Genes: CLV68_4142 (A0A421B0W1), CLV68_1362 (A0A421B967)
  L-alanine = D-alanine [RHEA:20249]

Pathway: D-alanine biosynthesis (amino-acid biosynthesis) in Actinokineospora cianjurensis.
